Organism: Bacillus taeanensis. Proteins placed by automatic annotation (unreviewed entries).

Sub-pathway: sn-glycerol 3-phosphate from glycerol
Step 1 of 1: glycerol kinase (EC 2.7.1.30). Genes: glpK (DS031_12065, A0A366XW32)
  glycerol + ATP = sn-glycerol 3-phosphate + ADP + H(+) [RHEA:21644]

Sub-pathway: glycerone phosphate from sn-glycerol 3-phosphate (anaerobic route)
Step 1 of 1: glycerol-3-phosphate dehydrogenase (EC 1.1.5.3). Genes: DS031_16230 (A0A366XQ80), DS031_12060 (A0A366XYX2)
  a quinone + sn-glycerol 3-phosphate = dihydroxyacetone phosphate + a quinol [RHEA:18977]

Pathway: glycerol degradation via glycerol kinase pathway (polyol metabolism) in Bacillus taeanensis.
